[NiFe] hydrogenase maturation in Vibrio quintilis

Class: Protein modification. Proteins placed by automatic annotation (unreviewed entries).

Member. Genes: hypF (VQ7734_01333, A0A1M7YSS7)
  C-terminal L-cysteinyl-[HypE protein] + carbamoyl phosphate + ATP + H2O = C-terminal S-carboxamide-L-cysteinyl-[HypE protein] + AMP + phosphate + diphosphate + H(+) [RHEA:55636]
